Phosphatidylethanolamine biosynthesis in Marmota monax

Class: Phospholipid metabolism. Proteins placed by automatic annotation (unreviewed entries).

Sub-pathway: phosphatidylethanolamine from CDP-diacylglycerol
Step 2 of 2: phosphatidylserine decarboxylase (EC 4.1.1.65). Genes: PISD (MONAX_5E039657, A0A5E4BXG1)
  a 1,2-diacyl-sn-glycero-3-phospho-L-serine + H(+) = a 1,2-diacyl-sn-glycero-3-phosphoethanolamine + CO2 [RHEA:20828]
